Organism: Vaccinium macrocarpon
Source: MapMan bin assignment (PLAZA 5.0)

Genes assigned to this bin (1):
- vmacro09734

MapMan bin: Cytoskeleton organisation > microtubular network > microtubule dynamics > microtubule growth pause state regulator (SPR2)
Identifier: 20.1.5.3
Parent bin: Cytoskeleton organisation > microtubular network > microtubule dynamics
